EMBL GEMs Shewanella marina JCM 15074: NAD Metabolism
Organism: Shewanella marina JCM 15074
3 reactions and 1 gene.
The model file names no subsystems; reactions are grouped by the subsystem or pathway that their identifiers have in BiGG, VMH, KEGG or MetaCyc, so a group may be only a fragment of its pathway.

1. Nicotinamide ribonucleotide phosphohydrolase (NMNHYD), EC 3.1.3.5
   H2O + NMN => Phosphate + N Ribosylnicotinamide C11H15N2O5  (cytosol)
   Genes: WP_025819835.1

2. Nicotinate D-ribonucleotide synthase (ATP) (NICRNS), EC 2.7.1.173
   ATP + Nicotinate D-ribonucleoside => ADP + H+ + Nicotinate D-ribonucleotide  (cytosol)
   Genes: WP_025819835.1

3. 5'-nucleotidase (NT5C), EC 3.1.3.5
   H2O + Nicotinate D-ribonucleotide => Phosphate + Nicotinate D-ribonucleoside  (cytosol)